(S)-3-hydroxy-3-methylglutaryl-CoA degradation in Aphanomyces astaci

Class: Metabolic intermediate metabolism. Proteins placed by automatic annotation (unreviewed entries).

Sub-pathway: acetoacetate from (S)-3-hydroxy-3-methylglutaryl-CoA
Step 1 of 1: hydroxymethylglutaryl-CoA lyase (EC 4.1.3.4). Genes: B5M09_001480 (A0A397E338)
  (3S)-3-hydroxy-3-methylglutaryl-CoA = acetoacetate + acetyl-CoA [RHEA:24404]
